Organism: Echinococcus granulosus. Proteins placed by automatic annotation (unreviewed entries).

Member: alpha-1,3-mannosyl-glycoprotein 2-beta-N-acetylglucosaminyltransferase (EC 2.4.1.101). Genes: EGR_07167 (W6UA95)
  N(4)-(alpha-D-Man-(1->3)-[alpha-D-Man-(1->3)-[alpha-D-Man-(1->6)]-alpha-D-Man-(1->6)]-beta-D-Man-(1->4)-beta-D-GlcNAc-(1->4)-beta-D-GlcNAc)-L-asparaginyl-[protein] (N-glucan mannose isomer 5A1,2) + UDP-N-acetyl-alpha-D-glucosamine = N(4)-{beta-D-GlcNAc-(1->2)-alpha-D-Man-(1->3)-[alpha-D-Man-(1->3)-[alpha-D-Man-(1->6)]-alpha-D-Man-(1->6)]-beta-D-Man-(1->4)-beta-D-GlcNAc-(1->4)-beta-D-GlcNAc}-L-asparaginyl-[protein] + UDP + H(+) [RHEA:11456]
Member: alpha-1,6-mannosyl-glycoprotein 2-beta-N-acetylglucosaminyltransferase (EC 2.4.1.143). Genes: EGR_00151 (W6V1Q8)
  an N(4)-{beta-D-GlcNAc-(1->2)-alpha-D-Man-(1->3)-[alpha-D-Man-(1->6)]-beta-D-Man-(1->4)-beta-D-GlcNAc-(1->4)-beta-D-GlcNAc}-L-asparaginyl-[protein] + UDP-N-acetyl-alpha-D-glucosamine = N(4)-{beta-D-GlcNAc-(1->2)-alpha-D-Man-(1->3)-[beta-D-GlcNAc-(1->2)-alpha-D-Man-(1->6)]-beta-D-Man-(1->4)-beta-D-GlcNAc-(1->4)-beta-D-GlcNAc}-L-asparaginyl-[protein] + UDP + H(+) [RHEA:12941]
Member: UDP-N-acetylglucosamine--dolichyl-phosphate N-acetylglucosaminephosphotransferase (EC 2.7.8.15). Genes: EGR_09477 (W6UQG9)
  a di-trans,poly-cis-dolichyl phosphate + UDP-N-acetyl-alpha-D-glucosamine = an N-acetyl-alpha-D-glucosaminyl-diphospho-di-trans,poly-cis-dolichol + UMP [RHEA:13289]
Member: dolichyl-phosphate beta-D-mannosyltransferase (EC 2.4.1.83). Genes: EGR_01475 (W6UYU8)
  a di-trans,poly-cis-dolichyl phosphate + GDP-alpha-D-mannose = a di-trans,poly-cis-dolichyl beta-D-mannosyl phosphate + GDP [RHEA:21184]
Member: dolichyl-diphosphooligosaccharide--protein glycotransferase (EC 2.4.99.18). Genes: EGR_09983 (W6U269), EGR_00913 (W6VBZ1)
  a di-trans,poly-cis-dolichyl diphosphooligosaccharide + L-asparaginyl-[protein] = N(4)-(oligosaccharide-(1->4)-N-acetyl-beta-D-glucosaminyl-(1->4)-N-acetyl-beta-D-glucosaminyl)-L-asparaginyl-[protein] + a di-trans,poly-cis-dolichyl diphosphate + H(+) [RHEA:22980]
Member: galactosylgalactosylxylosylprotein 3-beta-glucuronosyltransferase (EC 2.4.1.135). Genes: EGR_10462 (W6U0N5), EGR_09418 (W6U3L4), EGR_08995 (W6U4W6), EGR_08129 (W6U6X7), EGR_10471 (W6U8C3), EGR_01829 (W6UQ25), EGR_01874 (W6UQ66)
  3-O-(beta-D-galactosyl-(1->3)-beta-D-galactosyl-(1->4)-beta-D-xylosyl)-L-seryl-[protein] + UDP-alpha-D-glucuronate = 3-O-(beta-D-GlcA-(1->3)-beta-D-Gal-(1->3)-beta-D-Gal-(1->4)-beta-D-Xyl)-L-seryl-[protein] + UDP + H(+) [RHEA:24168]
Member: GDP-Man:Man2GlcNAc2-PP-dolichol alpha-1,6-mannosyltransferase (EC 2.4.1.257); GDP-Man:Man1GlcNAc2-PP-dolichol alpha-1,3-mannosyltransferase (EC 2.4.1.132). Genes: EGR_09601 (W6U4Q5)
  an alpha-D-Man-(1->3)-beta-D-Man-(1->4)-beta-D-GlcNAc-(1->4)-alpha-D-GlcNAc-diphospho-di-trans,poly-cis-dolichol + GDP-alpha-D-mannose = an alpha-D-Man-(1->3)-[alpha-D-Man-(1->6)]-beta-D-Man-(1->4)-beta-D-GlcNAc-(1->4)-alpha-D-GlcNAc-diphospho-di-trans,poly-cis-dolichol + GDP + H(+) [RHEA:29519]
  a beta-D-Man-(1->4)-beta-D-GlcNAc-(1->4)-alpha-D-GlcNAc-diphospho-di-trans,poly-cis-dolichol + GDP-alpha-D-mannose = an alpha-D-Man-(1->3)-beta-D-Man-(1->4)-beta-D-GlcNAc-(1->4)-alpha-D-GlcNAc-diphospho-di-trans,poly-cis-dolichol + GDP + H(+) [RHEA:29515]
Member: dolichyl-P-Man:Man7GlcNAc2-PP-dolichol alpha-1,6-mannosyltransferase (EC 2.4.1.260). Genes: EGR_00930 (W6UUN3), EGR_00931 (W6V0H5)
  an alpha-D-Man-(1->2)-alpha-D-Man-(1->2)-alpha-D-Man-(1->3)-[alpha-D-Man-(1->2)-alpha-D-Man-(1->3)-alpha-D-Man-(1->6)]-beta-D-Man-(1->4)-beta-D-GlcNAc-(1->4)-alpha-D-GlcNAc-diphospho-di-trans,poly-cis-dolichol + a di-trans,poly-cis-dolichyl beta-D-mannosyl phosphate = an alpha-D-Man-(1->2)-alpha-D-Man-(1->2)-alpha-D-Man-(1->3)-[alpha-D-Man-(1->2)-alpha-D-Man-(1->3)-[alpha-D-Man-(1->6)]-alpha-D-Man-(1->6)]-beta-D-Man-(1->4)-beta-D-GlcNAc-(1->4)-alpha-D-GlcNAc-diphospho-di-trans,poly-cis-dolichol + a di-trans,poly-cis-dolichyl phosphate + H(+) [RHEA:29535]
Member. Genes: EGR_00180 (W6UWA0)
  N(4)-(alpha-D-Man-(1->2)-alpha-D-Man-(1->2)-alpha-D-Man-(1->3)-[alpha-D-Man-(1->2)-alpha-D-Man-(1->3)-[alpha-D-Man-(1->2)-alpha-D-Man-(1->6)]-alpha-D-Man-(1->6)]-beta-D-Man-(1->4)-beta-D-GlcNAc-(1->4)-beta-D-GlcNAc)-L-asparaginyl-[protein] (N-glucan mannose isomer 9A1,2,3B1,2,3) + UDP-alpha-D-glucose = N(4)-(alpha-D-Glc-(1->3)-alpha-D-Man-(1->2)-alpha-D-Man-(1->2)-alpha-D-Man-(1->3)-[alpha-D-Man-(1->2)-alpha-D-Man-(1->3)-[alpha-D-Man-(1->2)-alpha-D-Man-(1->6)]-alpha-D-Man-(1->6)]-beta-D-Man-(1->4)-beta-D-GlcNAc-(1->4)-beta-D-GlcNAc)-L-asparaginyl-[protein] + UDP + H(+) [RHEA:61304]
Member: polyprenal reductase (EC 1.3.1.94). Genes: EGR_04368 (U6J4C4)
  a di-trans,poly-cis-dolichal + NADP(+) = a di-trans,poly-cis-polyprenal + NADPH + H(+) [RHEA:80727]
Other members. Genes: Q6V2D0, EGR_06822 (U6JHW7), EGR_08783 (U6JL08), EGR_11121 (W6TZ71), EGR_10909 (W6TZI3), EGR_09423 (W6U3M1), EGR_08988 (W6U4R7), EGR_08361 (W6U6C9), EGR_10466 (W6U8B7), EGR_08454 (W6U8J0), EGR_06632 (W6UAY8), EGR_06634 (W6UBQ9), EGR_08945 (W6UD17), EGR_05896 (W6UDN9), EGR_05742 (W6UE93), EGR_08455 (W6UF03), EGR_04988 (W6UFD4), EGR_04993 (W6UFD8), EGR_04989 (W6UGM8), EGR_03891 (W6UJ93), EGR_10908 (W6UL52), EGR_02890 (W6UM57), EGR_10115 (W6UNS8), EGR_04880 (W6UPV5), EGR_08989 (W6URV0), EGR_03476 (W6UTG8), EGR_03398 (W6UTZ8), EGR_00940 (W6UUQ4), EGR_02730 (W6UV65), EGR_06633 (W6UYA9), EGR_01340 (W6UYJ6), EGR_05897 (W6UZT7), EGR_03493 (W6V5Q9)

Pathway: protein glycosylation (protein modification) in Echinococcus granulosus.
